MapMan bin: External stimuli response > virus > virus movement > plasmodesmal protein (PDLP)
Species: Quercus lobata
Database: MapMan bin assignment (PLAZA 5.0)
Identifier: 26.11.1.1
Parent bin: External stimuli response > virus > virus movement

Genes assigned to this bin (8):
- PDLP1 (plasmodesmata-located protein 1)
- QL10p014209
- QL93p0170_0130
- QL02p058498
- LOC115982647 (plasmodesmata-located protein 6-like)
- QL04p039551
- LOC115949642 (plasmodesmata-located protein 2-like)
- LOC115982577 (plasmodesmata-located protein 2-like)
